avenacin biosynthesis, initial reactions

Organism: Capsicum annuum
Source: CannuumCyc enzyme list, placed on PMN pathways by enzyme name (computationally predicted pathway/genome database)

Reactions in order:
1. (3S)-2,3-epoxy-2,3-dihydrosqualene => β-amyrin (EC 5.4.99.39; RXN-7570)
   enzyme: beta-amyrin synthase, encoded by CA09g14940, CA09g14960
2. (3S)-2,3-epoxy-2,3-dihydrosqualene => cycloartenol (EC 5.4.99.8; CYCLOARTENOL-SYNTHASE-RXN)
   enzyme: cycloartenol synthase, encoded by CA12g09840, CA04g05840, CA04g12600, CA08g05260, CA09g10920

Genes (7): CA09g14940, CA09g14960, CA12g09840, CA04g05840, CA04g12600, CA08g05260, CA09g10920

Identifier: PWY-6115
Pathway class: Triterpenoid Biosynthesis
Linked pathways: cycloartenol -> phytosterol biosynthesis (plants); (3S)-2,3-epoxy-2,3-dihydrosqualene -> epoxysqualene biosynthesis
Evidence in the reference record: computational

Summary (from the reference record of this pathway):
avenacin is a antifungal saponins in which the aglycones are β-amyrin-derived pentacyclic triterpenoids esterified with either N-methylanthranilic acid or benzoic acid, and the sugar unit is a branched trisaccharide. They are found exclusively in Avena oat roots and have been implicated in the resistance of Avena seedlings to the fungal soil pathogen Gaeumannomyces graminis var. tritici, the causal agent of `take-all' disease of wheat and barley. The pentacyclic triterpenoid part of the avenacins, in common with the tetracyclic triterpenoid ring system of the phytosterols and their conjugates, is formed from mevalonic acid by way of isopentenyl diphosphate, farnesyl diphosphate and 2,3-oxidosqualene. The avenacin and phytosterol pathways then diverge with the cyclization of (3S)-2,3-epoxy-2,3-dihydrosqualene to form the β-amyrin needed for avenacin biosynthesis and the cycloartenol needed for phytosterol biosynthesis. The formation of avenacin from β-amyrin requires: (i) extensive oxyfunctionalization of the pentacyclic triterpenoid nucleus of b- amyrin, (ii) esterification of the partly or fully functionalized β-amyrin nucleus with either N-methylanthranilic acid, avenacin A-1 and B-1 or benzoic acid avenacin A-2 and B-2 [PMID 10872206].
